# Selenocompound metabolism - Nitrospirillum viridazoti
KEGG pathway nao00450
Organism: Nitrospirillum viridazoti (Prokaryotes > Bacteria > Alphaproteobacteria > Nitrospirillum)
Projected from a reference pathway through KEGG orthologs, so not all of it need apply to this organism.
Class: Metabolism > Metabolism of other amino acids

Reactions:
L-Selenocysteine => L-Alanine + Hydrogen selenide. L-Selenocysteine + Reduced acceptor <=> Hydrogen selenide + L-Alanine + Acceptor (R03599, EC 4.4.1.16). Catalysed by cysteine desulfurase / selenocysteine lyase: Y958_03525, Y958_05555, Y958_27225.
Hydrogen selenide => Selenophosphoric acid. ATP + Hydrogen selenide + H2O <=> AMP + Selenophosphoric acid + Orthophosphate (R03595, EC 2.7.9.3). Catalysed by selenide, water dikinase: Y958_18850.
L-Seryl-tRNA(Sec) + Selenophosphoric acid => L-Selenocysteinyl-tRNA(Sec). L-Seryl-tRNA(Sec) + Selenophosphoric acid <=> L-Selenocysteinyl-tRNA(Sec) + Orthophosphate (R08219, EC 2.9.1.1). Catalysed by L-seryl-tRNA(Ser) seleniumtransferase: Y958_18825.
Selenate => Adenylyl selenate. ATP + Selenate <=> Diphosphate + Adenylyl selenate (R04929, EC 2.7.7.4). Catalysed by bifunctional enzyme CysN/CysC: Y958_17670; sulfate adenylyltransferase subunit 2: Y958_17675.
Se-Methyl-L-selenocysteine => Methaneselenol. Se-Methyl-L-selenocysteine + H2O <=> Pyruvate + Ammonia + Methaneselenol (R09366, EC 4.4.1.1). Catalysed by cystathionine gamma-lyase: Y958_10370.
L-Selenocystathionine => Selenohomocysteine. L-Selenocystathionine + H2O <=> Selenohomocysteine + Ammonia + Pyruvate (R04941, EC 4.4.1.13). Catalysed by cysteine-S-conjugate beta-lyase: metC (Y958_19275), metC (Y958_23915).
L-Selenomethionine => Methaneselenol. L-Selenomethionine + H2O <=> Methaneselenol + Ammonia + 2-Oxobutanoate (R04770, EC 4.4.1.1). Catalysed by cystathionine gamma-lyase: Y958_10370.
L-Selenomethionine => Selenomethionyl-tRNA(Met). ATP + L-Selenomethionine + tRNA(Met) <=> AMP + Diphosphate + Selenomethionyl-tRNA(Met) (R04773, EC 6.1.1.10). Catalysed by methionyl-tRNA synthetase: Y958_17900.
Selenite => Hydrogen selenide. Hydrogen selenide + 3 NADP+ + 3 H2O <=> Selenite + 3 NADPH + 5 H+ (R03596, EC 1.8.1.9). Catalysed by thioredoxin reductase (NADPH): trxB (Y958_10495), Y958_13360.
Methylselenic acid => Methaneselenol. 2 NADPH + 2 H+ + Methylselenic acid <=> 2 NADP+ + 2 H2O + Methaneselenol (R09372, EC 1.8.1.9). Catalysed by thioredoxin reductase (NADPH): trxB, Y958_13360.
